EMBL GEMs Sporomusa malonica DSM 5090: Central Metabolism
Organism: Sporomusa malonica DSM 5090
7 reactions and 14 genes.
The model file names no subsystems; reactions are grouped by the subsystem or pathway that their identifiers have in BiGG, VMH, KEGG or MetaCyc, so a group may be only a fragment of its pathway.

- H+ + Nicotinamide adenine dinucleotide - reduced + 3-Hydroxypropanal <=> Nicotinamide adenine dinucleotide + 1,3-Propanediol in the cytosol. 1,3-propanediol dehydrogenase (EC 1.1.1.202), encoded by WP_084574672.1 or WP_084574696.1.
- Butanoyl-CoA <=> Isobutyryl-CoA in the cytosol. Isobutyryl-CoA mutase (EC 5.4.99.13), encoded by WP_084576197.1 and WP_084576198.1.
- Myo-Inositol + Nicotinamide adenine dinucleotide => H+ + Nicotinamide adenine dinucleotide - reduced + 2-Inosose in the cytosol. Inositol 2-dehydrogenase (EC 1.1.1.18), encoded by WP_084577841.1.
- 2-Oxoglutarate + Coenzyme A + Ferredoxin (oxidized form 4:2) => CO2 + H+ + Succinyl-CoA + Ferredoxin (reduced form 4:2) in the cytosol. 2-ketoglutarate ferredoxin oxidoreductase, encoded by WP_084575540.1 and WP_084576258.1 and WP_084576260.1 and WP_084576261.1.
- Acetoacetate + Succinyl-CoA => Acetoacetyl-CoA + Succinate in the cytosol. 3-oxoacid CoA-transferase (Succinyl-CoA: acetoacetate) (EC 2.8.3.5), encoded by WP_084577455.1.
- Menaquinone 8 [cytosol] + Succinate [cytosol] + 2 H+ [periplasm] => Fumarate [cytosol] + 2 H+ [cytosol] + Menaquinol 8 [cytosol]. Fumarate reductase / succinate dehydrogenase (irreversible) (periplasmic, membrane potential dissipating), encoded by WP_084574810.1 and WP_084574811.1 and WP_084574812.1.
- ATP + Phosphate + Pyruvate => AMP + H+ + Phosphoenolpyruvate + Diphosphate in the cytosol. Pyruvate,phosphate dikinase. (EC 2.7.9.1), encoded by WP_084578202.1.